Organism: Sulfurihydrogenibium azorense Az-Fu1. Proteins placed by automatic annotation (unreviewed entries).

Sub-pathway: L-histidine from 5-phospho-alpha-D-ribose 1-diphosphate
Step 1 of 9: ATP phosphoribosyltransferase (EC 2.4.2.17). Genes: hisG (SULAZ_0398, C1DTF5)
  1-(5-phospho-beta-D-ribosyl)-ATP + diphosphate = 5-phospho-alpha-D-ribose 1-diphosphate + ATP [RHEA:18473]
Step 3 of 9: phosphoribosyl-AMP cyclohydrolase (EC 3.5.4.19); phosphoribosyl-ATP diphosphatase (EC 3.6.1.31). Genes: hisI (SULAZ_0326, C1DT83)
  1-(5-phospho-beta-D-ribosyl)-5'-AMP + H2O = 1-(5-phospho-beta-D-ribosyl)-5-[(5-phospho-beta-D-ribosylamino)methylideneamino]imidazole-4-carboxamide [RHEA:20049]
  1-(5-phospho-beta-D-ribosyl)-ATP + H2O = 1-(5-phospho-beta-D-ribosyl)-5'-AMP + diphosphate + H(+) [RHEA:22828]
Step 4 of 9: 1-(5-phosphoribosyl)-5-[(5-phosphoribosylamino)methylideneamino]imidazole-4-carboxamide isomerase (EC 5.3.1.16). Genes: hisA (SULAZ_0090, C1DXH5)
  1-(5-phospho-beta-D-ribosyl)-5-[(5-phospho-beta-D-ribosylamino)methylideneamino]imidazole-4-carboxamide = 5-[(5-phospho-1-deoxy-D-ribulos-1-ylimino)methylamino]-1-(5-phospho-beta-D-ribosyl)imidazole-4-carboxamide [RHEA:15469]
Step 5 of 9: imidazole glycerol-phosphate synthase (EC 4.3.2.10). Genes: hisF (SULAZ_1487, C1DWG7)
  5-[(5-phospho-1-deoxy-D-ribulos-1-ylimino)methylamino]-1-(5-phospho-beta-D-ribosyl)imidazole-4-carboxamide + L-glutamine = D-erythro-1-(imidazol-4-yl)glycerol 3-phosphate + 5-amino-1-(5-phospho-beta-D-ribosyl)imidazole-4-carboxamide + L-glutamate + H(+) [RHEA:24793]
Step 5 of 9: imidazole glycerol-phosphate synthase (EC 4.3.2.10); glutaminase (EC 3.5.1.2). Genes: hisH (SULAZ_0383, C1DTE0)
  5-[(5-phospho-1-deoxy-D-ribulos-1-ylimino)methylamino]-1-(5-phospho-beta-D-ribosyl)imidazole-4-carboxamide + L-glutamine = D-erythro-1-(imidazol-4-yl)glycerol 3-phosphate + 5-amino-1-(5-phospho-beta-D-ribosyl)imidazole-4-carboxamide + L-glutamate + H(+) [RHEA:24793]
  L-glutamine + H2O = L-glutamate + NH4(+) [RHEA:15889]
Step 6 of 9: imidazoleglycerol-phosphate dehydratase (EC 4.2.1.19). Genes: hisB (SULAZ_0964, C1DV00)
  D-erythro-1-(imidazol-4-yl)glycerol 3-phosphate = 3-(imidazol-4-yl)-2-oxopropyl phosphate + H2O [RHEA:11040]
Step 7 of 9: histidinol-phosphate transaminase (EC 2.6.1.9). Genes: hisC (SULAZ_1128, C1DVG3)
  L-histidinol phosphate + 2-oxoglutarate = 3-(imidazol-4-yl)-2-oxopropyl phosphate + L-glutamate [RHEA:23744]
Step 9 of 9: histidinol dehydrogenase (EC 1.1.1.23). Genes: hisD (SULAZ_1021, C1DV57)
  L-histidinol + 2 NAD(+) + H2O = L-histidine + 2 NADH + 3 H(+) [RHEA:20641]

Not placed at a step:
Other members. Genes: hisZ (SULAZ_0588, C1DTY7)

Pathway: L-histidine biosynthesis (amino-acid biosynthesis) in Sulfurihydrogenibium azorense Az-Fu1.
